One subsystem of EMBL GEMs Desulfovibrio longus DSM 6739, a genome-scale metabolic model of Desulfovibrio longus DSM 6739: 4 reactions and 3 genes.
The model file names no subsystems; reactions are grouped by the subsystem or pathway that their identifiers have in BiGG, VMH, KEGG or MetaCyc, so a group may be only a fragment of its pathway.

1. Adenylate kinase (d form)
   DAMP + DATP <-> 2 DADP  (cytosol)
   Genes: WP_027189280.1

2. Adenylate kinase
   CMP + CTP <-> 2 CDP  (cytosol)
   Genes: WP_027189280.1

3. Adenylate kinase
   CTP + DCMP <-> CDP + DCDP  (cytosol)
   Genes: WP_027189280.1

4. Sulfate adenylyltransferase, EC 2.7.7.4
   ATP + H+ + Sulfate -> Adenosine 5'-phosphosulfate + Diphosphate  (cytosol)
   Genes: WP_022660468.1 or WP_022661414.1

Subsystem: Nucleotides